Organism: Arabidopsis thaliana
Source: PlantRegMap
Method: promoter motif matches that lie in conserved elements or pass the FunTFBS conservation filter

Targets with a functional binding site (FunTFBS) (16):
AT2G03430, AT2G19410, AT3G01190, AT3G08490, AT4G18110, AT4G37553, AT5G08520, EPS1, FLS4, GT72B1, ML3, RAB7A, rpoC2, TPD1, UBC22, UMAMIT31

Targets with a motif in a conserved element (82):
AT3G28310, ATG8E, AT3G28640, AT5G51670, GT2, HVA22G, AT2G43150, AT1G76020, AT3G45940, AT3G59830, AT3G54530, AT3G28660, AT1G35330, GSTF14, ATMG00710, AT4G00232, AT4G09110, CLC-B, CEL2, AT3G50640, XTH7, AT3G61160, AT5G14090, AT3G54360, AT2G34620,
AT1G23530, HR3, atp6-2, AT2G21630, AT1G26218, AT5G43535, GL2, AT4G23432, TRFL2, AT2G07684, AT1G26800, SEOa, CHY1, FC2, AT3G25990, AT1G31130, AT1G62370, AT1G10682, AT4G14020, AT1G70470, AT4G31530, AT4G25719, U60.1F, AT1G52191, AT1G63010,
AT1G72250, AT1G67620, GLIP2, AT2G26490, AT2G29654, SPK1, AT1G27670, AT1G15090, AT1G24600, AT5G49500, AT1G53935, AT1G15400, AT1G63520, AT3G10880, AT1G72510, ATCES1, AT2G26780, AT3G25600, AIF1, AT3G02500, PUT1, AT4G26290, AT4G25710, AT3G07900, GDCH,
AT1G27330, AT1G61795, NOGC1, FHA2, AT2G19880, AT1G76820, AT5G56670

Regulon: HB-7 targets
Transcription factor gene: AT2G46680
Family: HD-ZIP
Product: homeobox 7
